One subsystem of EMBL GEMs Alicyclobacillus vulcanalis DSM 16176, a genome-scale metabolic model of Alicyclobacillus vulcanalis DSM 16176: 64 reactions and 2 genes.
The model file names no subsystems; reactions are grouped by the subsystem or pathway that their identifiers have in BiGG, VMH, KEGG or MetaCyc, so a group may be only a fragment of its pathway.

1. 3 hydroxyphenylacetic acid transport via diffusion extracellular to periplasm
   3 Hydroxyphenylacetic acid [extracellular space] ⇌ 3 Hydroxyphenylacetic acid [periplasm]
   Genes: WP_076347415.1

2. LalaDgluMdap (tripeptide) transport via diffusion (extracellular to periplasm)
   L-alanine-D-glutamate-meso-2,6-diaminoheptanedioate [extracellular space] ⇌ L-alanine-D-glutamate-meso-2,6-diaminoheptanedioate [periplasm]

3. LalaDgluMdapDala (pentapeptide) transport via diffusion (extracellular to periplasm)
   L-alanine-D-glutamate-meso-2,6-diaminoheptanedioate-D-alanine [extracellular space] ⇌ L-alanine-D-glutamate-meso-2,6-diaminoheptanedioate-D-alanine [periplasm]

4. 4-aminobutyrate transport via diffusion (extracellular to periplasm)
   4-Aminobutanoate [extracellular space] ⇌ 4-Aminobutanoate [periplasm]

5. Acetate transport via diffusion (extracellular to periplasm)
   Acetate [extracellular space] ⇌ Acetate [periplasm]
   Genes: WP_076348162.1

6. D-alanyl-D-alanine (DalaDala) transport via diffusion (extracellular to periplasm)
   D-Alanyl-D-alanine [extracellular space] ⇌ D-Alanyl-D-alanine [periplasm]

7. GlcNAc-anhMurNAc transport via diffusion (extracellular to periplasm)
   N-Acetyl-D-glucosamine(anhydrous)N-Acetylmuramic acid [extracellular space] ⇌ N-Acetyl-D-glucosamine(anhydrous)N-Acetylmuramic acid [periplasm]

8. Arsenite transport via diffusion (extracellular to periplasm)
   Arsenite [extracellular space] ⇌ Arsenite [periplasm]

9. Butyrate transport via diffusion (extracellular to periplasm)
   Butyrate (n-C4:0) [extracellular space] ⇌ Butyrate (n-C4:0) [periplasm]
   Genes: WP_076348162.1

10. Calcium (Ca+2) transport via diffusion (extracellular to periplasm), EC 3.6.3.8
   Calcium [extracellular space] ⇌ Calcium [periplasm]
   Genes: WP_076348162.1

11. Cadmium (Cd+2) transport via diffusion (extracellular to periplasm)
   Cadmium [extracellular space] ⇌ Cadmium [periplasm]
   Genes: WP_076348162.1

12. Chloride (Cl-1) transport via diffusion (extracellular to periplasm)
   Chloride [extracellular space] ⇌ Chloride [periplasm]
   Genes: WP_076348162.1

13. CO2 transport via diffusion (extracellular to periplasm)
   CO2 [extracellular space] ⇌ CO2 [periplasm]
   Genes: WP_076348162.1

14. Cobalt (Co+2) transport via diffusion (extracellular to periplasm)
   Co2+ [extracellular space] ⇌ Co2+ [periplasm]
   Genes: WP_076348162.1

15. Copper (Cu+2) transport via diffusion (extracellular to periplasm)
   Cu2+ [extracellular space] ⇌ Cu2+ [periplasm]
   Genes: WP_076348162.1

16. Copper (Cu+1) transport via diffusion (extracellular to periplasm)
   Cu+ [extracellular space] ⇌ Cu+ [periplasm]
   Genes: WP_076348162.1

17. Cyanate transport via diffusion (extracellular to periplasm)
   Cyanate [extracellular space] ⇌ Cyanate [periplasm]

18. D-arabinose transport via diffusion (extracellular to periplasm)
   D Arabinose [extracellular space] ⇌ D Arabinose [periplasm]
   Genes: WP_076347415.1

19. Decanoate transport via diffusion (extracellular to periplasm)
   Decanoate (n-C10:0) [extracellular space] ⇌ Decanoate (n-C10:0) [periplasm]

20. D-lactate transport via diffusion (extracellular to periplasm)
   D-Lactate [extracellular space] ⇌ D-Lactate [periplasm]

21. DTMP transport via diffusion (extracellular to periplasm)
   DTMP [extracellular space] ⇌ DTMP [periplasm]

22. Ethanol transport via diffusion (extracellular to periplasm)
   Ethanol [extracellular space] ⇌ Ethanol [periplasm]
   Genes: WP_076348162.1

23. Iron (II) transport via diffusion (extracellular to periplasm)
   Fe2+ [extracellular space] ⇌ Fe2+ [periplasm]
   Genes: WP_076348162.1

24. Iron (III) transport via diffusion (extracellular to periplasm)
   Fe3+ [extracellular space] ⇌ Fe3+ [periplasm]
   Genes: WP_076348162.1

25. Formamide transport via diffusion extracellular to periplasm
   Formamide [extracellular space] ⇌ Formamide [periplasm]

26. Formate transport via diffusion (extracellular to periplasm)
   Formate [extracellular space] ⇌ Formate [periplasm]
   Genes: WP_076348162.1

27. D-fructose transport via diffusion (extracellular to periplasm)
   D-Fructose [extracellular space] ⇌ D-Fructose [periplasm]

28. Glycero-3-phosphocholine transport via diffusion (extracellular to periplasm)
   Sn-Glycero-3-phosphocholine [extracellular space] ⇌ Sn-Glycero-3-phosphocholine [periplasm]

29. Glycero-3-phosphoethanolamine transport via diffusion (extracellular to periplasm)
   Sn-Glycero-3-phosphoethanolamine [extracellular space] ⇌ Sn-Glycero-3-phosphoethanolamine [periplasm]

30. L-galactonate transport via diffusion (extracellular to periplasm)
   L-Galactonate [extracellular space] ⇌ L-Galactonate [periplasm]

31. D-galactose transport via diffusion (extracellular to periplasm)
   D-Galactose [extracellular space] ⇌ D-Galactose [periplasm]

32. Glucose transport via diffusion (extracellular to periplasm)
   D-Glucose [extracellular space] ⇌ D-Glucose [periplasm]

33. D-glucuronat transport via diffusion (extracellular to periplasm)
   D-Glucuronate [extracellular space] ⇌ D-Glucuronate [periplasm]
   Genes: WP_076348162.1

34. Glycerol transport via diffusion (extracellular to periplasm)
   Glycerol [extracellular space] ⇌ Glycerol [periplasm]
   Genes: WP_076348162.1

35. H2O transport via diffusion (extracellular to periplasm)
   H2O [extracellular space] ⇌ H2O [periplasm]
   Genes: WP_076348162.1 (can also be spontaneous)

36. H2s transport via diffusion (extracellular to periplasm)
   Hydrogen sulfide [extracellular space] ⇌ Hydrogen sulfide [periplasm]

37. Hydrogen transport via diffusion (extracellular to periplasm)
   H2 [extracellular space] ⇌ H2 [periplasm]
   Genes: WP_076348162.1

38. Proton transport via diffusion (extracellular to periplasm)
   H+ [extracellular space] ⇌ H+ [periplasm]
   Genes: WP_076348162.1

39. L-isoleucine transport via diffusion (extracellular to periplasm)
   L-Isoleucine [extracellular space] ⇌ L-Isoleucine [periplasm]
   Genes: WP_076348162.1

40. Potassium transport via diffusion (extracellular to periplasm)
   Potassium [extracellular space] ⇌ Potassium [periplasm]
   Genes: WP_076348162.1

41. L-leucine transport via diffusion (extracellular to periplasm)
   L-Leucine [extracellular space] ⇌ L-Leucine [periplasm]
   Genes: WP_076348162.1

42. L-lactate transport via diffusion (extracellular to periplasm)
   L-Lactate [extracellular space] ⇌ L-Lactate [periplasm]

43. L-lysine transport via diffusion (extracellular to periplasm)
   L-Lysine [extracellular space] ⇌ L-Lysine [periplasm]
   Genes: WP_076348162.1

44. Methanol transport via diffusion (extracellular to periplasm)
   Methanol [extracellular space] ⇌ Methanol [periplasm]
   Genes: WP_076348162.1

45. Magnesium (Mg+2) transport via diffusion (extracellular to periplasm)
   Magnesium [extracellular space] ⇌ Magnesium [periplasm]
   Genes: WP_076348162.1

46. Manganese (Mn+2) transport via diffusion (extracellular to periplasm)
   Mn2+ [extracellular space] ⇌ Mn2+ [periplasm]
   Genes: WP_076348162.1

47. Sodium transport via diffusion (extracellular to periplasm)
   Sodium [extracellular space] ⇌ Sodium [periplasm]
   Genes: WP_076348162.1

48. Ammonia transport via diffusion (extracellular to periplasm)
   Ammonium [extracellular space] ⇌ Ammonium [periplasm]
   Genes: WP_076348162.1 (can also be spontaneous)

49. Nickel transport via diffusion (extracellular to periplasm)
   Nickel [extracellular space] ⇌ Nickel [periplasm]
   Genes: WP_076348162.1

50. Nitrite transport via diffusion (extracellular to periplasm)
   Nitrite [extracellular space] ⇌ Nitrite [periplasm]
   Genes: WP_076348162.1

51. Nitrate transport via diffusion (extracellular to periplasm)
   Nitrate [extracellular space] ⇌ Nitrate [periplasm]
   Genes: WP_076348162.1

52. Octanoate transport via diffusion (extracellular to periplasm)
   Octanoate (n-C8:0) [extracellular space] ⇌ Octanoate (n-C8:0) [periplasm]

53. Phosphate transport via diffusion (extracellular to periplasm)
   Phosphate [extracellular space] ⇌ Phosphate [periplasm]
   Genes: WP_076348162.1

54. Propionate transport via diffusion
   Propionate (n-C3:0) [extracellular space] ⇌ Propionate (n-C3:0) [periplasm]
   Genes: WP_076348162.1

55. Putrescine transport via diffusion (extracellular to periplasm)
   Putrescine [extracellular space] ⇌ Putrescine [periplasm]

56. Pyruvate transport via diffusion (extracellular to periplasm)
   Pyruvate [extracellular space] ⇌ Pyruvate [periplasm]
   Genes: WP_076348162.1

57. Ribose transport via diffusion (extracellular to periplasm)
   D-Ribose [extracellular space] ⇌ D-Ribose [periplasm]

58. Sulfite transport via diffusion (extracellular to periplasm)
   Sulfite [extracellular space] ⇌ Sulfite [periplasm]
   Genes: WP_076348162.1

59. Sulfate transport via diffusion (extracellular to periplasm)
   Sulfate [extracellular space] ⇌ Sulfate [periplasm]
   Genes: WP_076348162.1

60. Taurine transport via diffusion (extracellular to periplasm)
   Taurine [extracellular space] ⇌ Taurine [periplasm]
   Genes: WP_076348162.1

61. Thiosulfate transport via diffusion (extracellular to periplasm)
   Thiosulfate [extracellular space] ⇌ Thiosulfate [periplasm]
   Genes: WP_076348162.1

62. L-valine transport via diffusion (extracellular to periplasm)
   L-Valine [extracellular space] ⇌ L-Valine [periplasm]
   Genes: WP_076348162.1

63. L-xylulose transport via diffusion (extracellular to periplasm)
   L-Xylulose [extracellular space] ⇌ L-Xylulose [periplasm]

64. Zinc (Zn+2) transport via diffusion (extracellular to periplasm)
   Zinc [extracellular space] ⇌ Zinc [periplasm]
   Genes: WP_076348162.1

Subsystem: Transport, Outer Membrane Porin